EMBL GEMs Geodermatophilus ruber DSM 45317: Fatty Acid Degradation
Organism: Geodermatophilus ruber DSM 45317
3 reactions and 6 genes.
The model file names no subsystems; reactions are grouped by the subsystem or pathway that their identifiers have in BiGG, VMH, KEGG or MetaCyc, so a group may be only a fragment of its pathway.

1. Acyl-CoA dehydrogenase (butanoyl-CoA) (ACOAD1), EC 1.3.99.2
   Crotonoyl-CoA + H+ + NADH → Butanoyl-CoA + NAD+  (cytosol)
   Genes: WP_091320170.1 or WP_091324180.1 or WP_091329664.1

2. Acyl-CoA dehydrogenase (hexanoyl-CoA) (ACOAD2), EC 1.3.1.44
   H+ + Trans-Hex-2-enoyl-CoA + NADH → Hexanoyl-CoA (n-C6:0CoA) + NAD+  (cytosol)
   Genes: WP_091324180.1 or WP_091329664.1

3. Fatty acid  CoA ligase  tetradecanoate (FACOAL140)
   ATP + CoA + Tetradecanoate (n-C14:0) → AMP + Diphosphate + Tetradecanoyl-CoA (n-C14:0CoA)  (cytosol)
   Genes: WP_091320285.1 or WP_091323005.1 or WP_091328545.1